# Arginine biosynthesis - Eumetopias jubatus (Steller sea lion)
KEGG pathway eju00220
Organism: Eumetopias jubatus (Steller sea lion) (Eukaryotes > Animals > Mammals > Carnivora)
Projected from a reference pathway through KEGG orthologs, so not all of it need apply to this organism.
Class: Metabolism > Amino acid metabolism

## Urea cycle (module M00029, complete in this genome)
1) Ammonia => Carbamoyl phosphate. 2 ATP + Ammonia + CO2 + H2O <=> 2 ADP + Orthophosphate + Carbamoyl phosphate (R00149, EC 6.3.4.16). Catalysed by carbamoyl-phosphate synthase (ammonia): CPS1 (114215934).
2) Carbamoyl phosphate + L-Ornithine => L-Citrulline. Carbamoyl phosphate + L-Ornithine <=> Orthophosphate + L-Citrulline (R01398, EC 2.1.3.3). Catalysed by ornithine carbamoyltransferase: OTC (114216860).
3) L-Citrulline + L-Aspartate => N-(L-Arginino)succinate. ATP + L-Citrulline + L-Aspartate <=> AMP + Diphosphate + N-(L-Arginino)succinate (R01954, EC 6.3.4.5). Catalysed by argininosuccinate synthase: ASS1 (114198861).
4) N-(L-Arginino)succinate => L-Arginine + Fumarate. N-(L-Arginino)succinate <=> Fumarate + L-Arginine (R01086, EC 4.3.2.1). Catalysed by argininosuccinate lyase: ASL (114214480).
5) L-Arginine => L-Ornithine + Urea. L-Arginine + H2O <=> L-Ornithine + Urea (R00551, EC 3.5.3.1). Catalysed by arginase: ARG1 (114225619), ARG2 (114222908).

## Ornithine-ammonia cycle (module M00978, partly present)
1) Ammonia => L-Glutamine. ATP + L-Glutamate + Ammonia <=> ADP + Orthophosphate + L-Glutamine (R00253, EC 6.3.1.2). Catalysed by glutamine synthetase: GLUL (114222813).
2) L-Glutamine => Carbamoyl phosphate. 2 ATP + L-Glutamine + HCO3- + H2O <=> 2 ADP + Orthophosphate + L-Glutamate + Carbamoyl phosphate (R00575, EC 6.3.5.5). Catalysed by carbamoyl-phosphate synthase / aspartate carbamoyltransferase / dihydroorotase: CAD (114205877).
3) Carbamoyl phosphate => L-Citrulline. Reaction R01398 (OTC), as in step 2 of module M00029.
4) L-Citrulline => N-(L-Arginino)succinate. Reaction R01954 (ASS1), as in step 3 of module M00029.
5) N-(L-Arginino)succinate => L-Arginine. Reaction R01086 (ASL), as in step 4 of module M00029.
6) L-Arginine => CO2 + Ammonia. Reaction R13308. No gene is listed for this step.

## Further reactions
L-Glutamate => N-Acetyl-L-glutamate. Acetyl-CoA + L-Glutamate <=> CoA + N-Acetyl-L-glutamate (R00259, EC 2.3.1.1). Catalysed by N-acetylglutamate synthase: NAGS (114200551).
N-Acetylornithine => L-Ornithine. N-Acetylornithine + H2O <=> Acetate + L-Ornithine (R00669, EC 3.5.1.14). Catalysed by aminoacylase: 114225067.
L-Glutamate <=> Ammonia. L-Glutamate + NAD+ + H2O <=> 2-Oxoglutarate + Ammonia + NADH + H+ (R00243, EC 1.4.1.3). Catalysed by glutamate dehydrogenase (NAD(P)+): 114197375, GLUD1 (114205201).
L-Glutamate <=> Ammonia. L-Glutamate + NADP+ + H2O <=> 2-Oxoglutarate + Ammonia + NADPH + H+ (R00248, EC 1.4.1.3). Catalysed by glutamate dehydrogenase (NAD(P)+): 114197375, GLUD1.
L-Arginine <=> L-Citrulline. 2 L-Arginine + 4 Oxygen + 3 NADPH + 3 H+ <=> 2 Nitric oxide + 2 L-Citrulline + 3 NADP+ + 4 H2O (R00557, EC 1.14.13.39). Catalysed by nitric-oxide synthase, brain: NOS1 (114219124); nitric-oxide synthase, inducible: NOS2 (114214012); nitric-oxide synthase, endothelial: NOS3 (114198019).
L-Glutamine => Ammonia. L-Glutamine + H2O <=> L-Glutamate + Ammonia (R00256, EC 3.5.1.2, 6.3.5.5). Catalysed by glutaminase: GLS2 (114215078), GLS (114223935); carbamoyl-phosphate synthase / aspartate carbamoyltransferase / dihydroorotase: CAD.
2-Oxoglutarate => L-Glutamate. L-Alanine + 2-Oxoglutarate <=> Pyruvate + L-Glutamate (R00258, EC 2.6.1.2). Catalysed by alanine transaminase: GPT (114201106), GPT2 (114199373).
2-Oxoglutarate => L-Glutamate. L-Aspartate + 2-Oxoglutarate <=> Oxaloacetate + L-Glutamate (R00355, EC 2.6.1.1). Catalysed by aspartate aminotransferase, cytoplasmic: GOT1L1 (114202232), GOT1 (114205315); aspartate aminotransferase, mitochondrial: GOT2 (114202043).

## Compounds on the reference map, across all species
CO2; Ammonia; L-Glutamate; 2-Oxoglutarate; L-Aspartate; L-Arginine; L-Glutamine; L-Ornithine; Urea; Fumarate; Carbamoyl phosphate; L-Citrulline; N-Acetylornithine; N-Acetyl-L-glutamate; Urea-1-carboxylate; N-Acetyl-L-glutamate 5-semialdehyde; N-(L-Arginino)succinate; N-Acetyl-L-glutamate 5-phosphate; N-Acetyl-L-citrulline; LysW-L-glutamate; LysW-L-glutamyl 5-phosphate; LysW-L-glutamate 5-semialdehyde; LysW-L-ornithine

## Modules complete in this genome
Urea cycle (M00029)
Arginine biosynthesis, ornithine => arginine (M00844)

## Related pathways
Citrate cycle (TCA cycle); Pyrimidine metabolism; Alanine, aspartate and glutamate metabolism; Arginine and proline metabolism; D-Amino acid metabolism; Nitrogen metabolism
